# Bacterial secretion system - Nannocystis punicea
KEGG pathway nann03070
Organism: Nannocystis punicea (Prokaryotes > Bacteria > Myxococcota > Nannocystis)
Derived from the reference map by orthology, which does not show that the pathway is active here.
Class: Environmental Information Processing > Membrane transport

## Genes
  O0S08_18690: ATPase, T2SS/T4P/T4SS family [K02454; EC 7.4.2.8]
  secY (O0S08_43305): preprotein translocase subunit SecY [K03076]
  secA (O0S08_44820): preprotein translocase subunit SecA [K03070; EC 7.4.2.8]
  ftsY (O0S08_25750): signal recognition particle-docking protein FtsY [K03110]
  tssH (O0S08_06960): type VI secretion system ATPase TssH [K11907]
